A KEGG organism pathway
Organism: Bacteroides faecis (Prokaryotes > Bacteria > Bacteroidota > Bacteroides)
Derived from the reference map by orthology, which does not show that the pathway is active here.
Only part of this genome's gene assignments is listed here.

[Interactions and regulation (reference wiring, genes placed by orthology)]
* K6V30_15335 [acrA] binds K6V30_15345 [tolC].
* lpxA activates KDO2-lipid A.

[Genes]
* lpxA (K6V30_09590): acyl-ACP--UDP-N-acetylglucosamine O-acyltransferase [K00677; EC 2.3.1.129]
* K6V30_23855: N-acetylmuramoyl-L-alanine amidase [K01448; EC 3.5.1.28]
* K6V30_25090: N-acetylmuramoyl-L-alanine amidase [K01448; EC 3.5.1.28]
* K6V30_15335: efflux RND transporter periplasmic adaptor subunit [K03585]
* K6V30_15345: TolC family protein [K12340]

This pathway is Cationic antimicrobial peptide (CAMP) resistance - Bacteroides faecis.
KEGG pathway bfe01503
Class: Human Diseases > Drug resistance: antimicrobial
